Organism: Acer truncatum
Source: MapMan bin assignment (PLAZA 5.0)

Genes assigned to this bin (2):
- Atru.chr3.3250
- Atru.chr8.1547

MapMan bin: External stimuli response > light > UV-A/blue light > cryptochrome-mediated photoperception > cryptochrome-signalling inhibitor (BIC)
Identifier: 26.1.2.1.3
Parent bin: External stimuli response > light > UV-A/blue light > cryptochrome-mediated photoperception
